Methylglyoxal Metabolism in Alteromonas australica H 17
Subsystem of EMBL GEMs Alteromonas australica H 17, a genome-scale metabolic model of Alteromonas australica H 17. It holds 5 reactions and 8 genes.
The model file names no subsystems; reactions are grouped by the subsystem or pathway that their identifiers have in BiGG, VMH, KEGG or MetaCyc, so a group may be only a fragment of its pathway.

1. Methylglyoxal synthase (MGSA), EC 4.2.3.3
   Dihydroxyacetone phosphate → Methylglyoxal + Phosphate  (cytosol)
   Genes: EP13_RS02305 or EP13_RS09020 (can also be spontaneous)

2. Aldose reductase (methylglyoxal) (ALR2), EC 1.1.1.-
   H+ + Methylglyoxal + NADPH → Acetol + NADP+  (cytosol)
   Genes: dkgB or EP13_RS16095

3. L-Lactaldehyde:NADP+ 1-oxidoreductase (LALDO3), EC 1.2.1.49
   H+ + Methylglyoxal + NADPH → L-Lactaldehyde + NADP+  (cytosol)
   Genes: EP13_RS17700

4. Lactoylglutathione lyase (LGTHL), EC 4.4.1.5
   Reduced glutathione + Methylglyoxal → (R)-S-Lactoylglutathione  (cytosol)
   Genes: gloA or gloA

5. Hydroxyacylglutathione hydrolase (GLYOX), EC 3.1.2.6
   H2O + (R)-S-Lactoylglutathione → Reduced glutathione + H+ + D-Lactate  (cytosol)
   Genes: gloB or EP13_RS15790